Organism: Vaccinium macrocarpon
Source: MapMan bin assignment (PLAZA 5.0)

Genes assigned to this bin (1):
- vmacro16915

MapMan bin: DNA damage response > homologous recombination repair (HR) > BRCC DNA-damage response complex > component BRCC36
Identifier: 14.3.2.2
Parent bin: DNA damage response > homologous recombination repair (HR) > BRCC DNA-damage response complex
